1307443.5 (emmamglass/Bacterial_Pathogens_GENRE_Database): Nitrogen metabolism
Organism: Fusobacterium hwasookii ChDC F206
6 reactions and 12 genes.
The model file names no subsystems; reactions are grouped by the subsystem or pathway that their identifiers have in BiGG, VMH, KEGG or MetaCyc, so a group may be only a fragment of its pathway.
The model names genes by KEGG entries, such as dwd:DSCW_30950. These are probably homologs, not this organism's own genes.

1. reduced ferredoxin:dinitrogen oxidoreductase (ATP-hydrolysing) (rxn06874_c), EC 1.18.6.1
   N2 + 8 Reducedferredoxin + 16 H2O + 16 ATP ⇌ 8 Oxidizedferredoxin + H2 + 16 ADP + 16 Phosphate + 2 NH3 + 6 H+  (cytosol)
   Genes: dwd:DSCW_30950 or taz:TREAZ_1479 or fhw:RN87_10125

2. Hydroxylamine Reductase (Nadh) (rxn27936_c), EC 1.7.1.10, 1.7.99.1
   Hydroxylamine + NADH + 2 H+ → H2O + NAD + NH3  (cytosol)
   Genes: fhw:RN87_06320 or cbac:JI75_07490

3. ATP:carbamate phosphotransferase (rxn01016_c), EC 2.7.2.2
   Carbamate + ATP ⇌ ADP + Carbamoylphosphate  (cytosol)
   Genes: fhw:RN87_05155 or fhw:RN87_05160

4. ethylnitronate:oxygen 2-oxidoreductase (nitrite-forming) (rxn14250_c), EC 1.13.12.16
   Ethylnitronate + O2 + H+ + FMNH2 ⇌ H2O + FMN + Acetaldehyde + Nitrite  (cytosol)
   Genes: fhw:RN87_06115 or amic:Ami3637_09295

5. ammonium-hydroxide:NADP+ oxidoreductase (rxn14028_c), EC 1.7.1.4
   Nitrite + 3 NADH + 4 H+ → NH4OH + H2O + 3 NAD  (cytosol)
   Genes: ddh:Desde_2608 or pasa:BAOM_0512

6. Nitrous-Oxide:Ferricytochrome-C Oxidoreductase (rxn05801_c), EC 1.7.2.5
   2 NO + AH2 ⇌ Nitrous oxide + H2O + A  (cytosol)
   Genes: dca:Desca_0902

Genes: dwd:DSCW_30950, taz:TREAZ_1479, fhw:RN87_10125, fhw:RN87_06320, cbac:JI75_07490, fhw:RN87_05155, fhw:RN87_05160, ddh:Desde_2608, pasa:BAOM_0512, fhw:RN87_06115, amic:Ami3637_09295, dca:Desca_0902